Organism: Oryza brachyantha
Source: MapMan bin assignment (PLAZA 5.0)

U1 small nuclear ribonucleoprotein particle (11):
LOC102708785 LOC102701623 OB01G50090 LOC102699723 LOC102707325 OB10G20880 LOC102713215 LOC102700865 OB08G22340 LOC102704273 OB01G16210

Small nuclear ribonucleoprotein particle (23):
- LOC102711567 (splicing factor 3B subunit 4)
- LOC102712604 (protein RRC1-like)
- LOC102722121 (splicing factor U2af small subunit B)
- OB03G39040
- LOC102705500 (U2 small nuclear ribonucleoprotein A')
- OB08G23880
- LOC102721908 (splicing factor 3A subunit 2)
- LOC102713758 (survival of motor neuron-related-splicing factor 30)
- LOC102720280 (splicing factor U2af large subunit B)
- LOC102719365 (dnaJ homolog subfamily C member 8)
- OB02G12770
- LOC102702832 (splicing factor 3B subunit 6-like protein)
- LOC102703013 (splicing factor 3B subunit 2)
- OB02G13110
- OB02G19170
- OB01G30660
- OB11G25520
- LOC102714834 (PHD finger-like domain-containing protein 5A)
- LOC102713393 (splicing factor U2af small subunit A)
- LOC107304040 (PHD finger-like domain-containing protein 5A)
- OB08G16520
- OB01G27790
- LOC102716022 (U2 small nuclear ribonucleoprotein B'')

U4/U6 small nuclear ribonucleoprotein particle (5):
OB04G18040, LOC102701905, OB09G11080, LOC102717806, LOC102722656

U5 small nuclear ribonucleoprotein particle (6):
LOC102711162, LOC102715770, OB06G30910, OB07G14970, OB10G20980, OB10G21770

U4/U6 U5 small nuclear ribonucleoprotein particle (4):
LOC102710149 LOC102722382 LOC102722832 OB09G11080

MapMan bin: RNA processing > pre-mRNA splicing > U2-type-intron-specific major spliceosome
Identifier: 16.2.1
Parent bin: RNA processing > pre-mRNA splicing
Child terms with annotated genes: RNA processing > pre-mRNA splicing > U2-type-intron-specific major spliceosome > U1 small nuclear ribonucleoprotein particle (snRNP) (11); RNA processing > pre-mRNA splicing > U2-type-intron-specific major spliceosome > U2 small nuclear ribonucleoprotein particle (snRNP) (23); RNA processing > pre-mRNA splicing > U2-type-intron-specific major spliceosome > U4/U6 small nuclear ribonucleoprotein particle (snRNP) (5); RNA processing > pre-mRNA splicing > U2-type-intron-specific major spliceosome > U5 small nuclear ribonucleoprotein particle (snRNP) (6); RNA processing > pre-mRNA splicing > U2-type-intron-specific major spliceosome > U4/U6 U5 small nuclear ribonucleoprotein particle (snRNP) (4)
